Organism: Pelecanoides urinatrix. Proteins placed by automatic annotation (unreviewed entries).

Sub-pathway: CTP from UDP
Step 2 of 2: CTP synthase (glutamine hydrolyzing) (EC 6.3.4.2). Genes: Ctps2 (PELURI_R09201, A0A7L3BU28), Ctps1 (PELURI_R07247, A0A7L3CA95)
  UTP + L-glutamine + ATP + H2O = CTP + L-glutamate + ADP + phosphate + 2 H(+) [RHEA:26426]

Pathway: CTP biosynthesis via de novo pathway (pyrimidine metabolism) in Pelecanoides urinatrix.
